Thiamine diphosphate biosynthesis in Desulfovibrio piger

Class: Cofactor biosynthesis. Proteins placed by automatic annotation (unreviewed entries).

Sub-pathway: thiamine phosphate from 4-amino-2-methyl-5-diphosphomethylpyrimidine and 4-methyl-5-(2-phosphoethyl)-thiazole
Step 1 of 1: thiamine phosphate synthase (EC 2.5.1.3). Genes: thiE (DESPIGER_1606, A0A1K1LFG4)
  4-methyl-5-(2-phosphooxyethyl)-thiazole + 4-amino-2-methyl-5-(diphosphooxymethyl)pyrimidine + H(+) = thiamine phosphate + diphosphate [RHEA:22328]
  2-[(2R,5Z)-2-carboxy-4-methylthiazol-5(2H)-ylidene]ethyl phosphate + 4-amino-2-methyl-5-(diphosphooxymethyl)pyrimidine + 2 H(+) = thiamine phosphate + CO2 + diphosphate [RHEA:47844]
  2-(2-carboxy-4-methylthiazol-5-yl)ethyl phosphate + 4-amino-2-methyl-5-(diphosphooxymethyl)pyrimidine + 2 H(+) = thiamine phosphate + CO2 + diphosphate [RHEA:47848]

Sub-pathway: thiamine diphosphate from thiamine phosphate
Step 1 of 1: thiamine-phosphate kinase (EC 2.7.4.16). Genes: thiL (DESPIGER_1678, A0A1K1LFN9)
  thiamine phosphate + ATP = thiamine diphosphate + ADP [RHEA:15913]

Not placed at a step:
Member: thiazole synthase (EC 2.8.1.10). Genes: thiG (DESPIGER_1674, A0A1K1LJ40)
  [ThiS sulfur-carrier protein]-C-terminal-Gly-aminoethanethioate + 2-iminoacetate + 1-deoxy-D-xylulose 5-phosphate = [ThiS sulfur-carrier protein]-C-terminal Gly-Gly + 2-[(2R,5Z)-2-carboxy-4-methylthiazol-5(2H)-ylidene]ethyl phosphate + 2 H2O + H(+) [RHEA:26297]
Other members. Genes: DESPIGER_1490 (A0A1K1LF47)
